# RNA processing > RNA modification > mRNA methylation > adenosine N6-methylation > adenosine N6-methyltransferase complex

Organism: Saccharum spontaneum
Source: MapMan bin assignment (PLAZA 5.0)

RNA processing > RNA modification > mRNA methylation > adenosine N6-methylation > adenosine N6-methyltransferase complex > component MTA (4):
- Sspon.04G0006560-1A
- Sspon.04G0023700-1B
- Sspon.04G0023710-1B
- Sspon.04G0023710-2D

RNA processing > RNA modification > mRNA methylation > adenosine N6-methylation > adenosine N6-methyltransferase complex > component MTB (4):
Sspon.01G0002790-1A, Sspon.01G0002790-1P, Sspon.01G0002790-2B, Sspon.01G0002790-3C

RNA processing > RNA modification > mRNA methylation > adenosine N6-methylation > adenosine N6-methyltransferase complex > regulatory component FIP37 (1):
- Sspon.04G0029170-1B

RNA processing > RNA modification > mRNA methylation > adenosine N6-methylation > adenosine N6-methyltransferase complex > regulatory component VIR (2):
Sspon.01G0021780-1A, Sspon.01G0021780-2C

Identifier: 16.5.8.1.1
Parent bin: RNA processing > RNA modification > mRNA methylation > adenosine N6-methylation
Child terms with annotated genes: RNA processing > RNA modification > mRNA methylation > adenosine N6-methylation > adenosine N6-methyltransferase complex > component MTA (4); RNA processing > RNA modification > mRNA methylation > adenosine N6-methylation > adenosine N6-methyltransferase complex > component MTB (4); RNA processing > RNA modification > mRNA methylation > adenosine N6-methylation > adenosine N6-methyltransferase complex > regulatory component FIP37 (1); RNA processing > RNA modification > mRNA methylation > adenosine N6-methylation > adenosine N6-methyltransferase complex > regulatory component VIR (2)
